EMBL GEMs Ferrithrix thermotolerans DSM 19514: Galactose metabolism
Organism: Ferrithrix thermotolerans DSM 19514
3 reactions and 1 gene.
The model file names no subsystems; reactions are grouped by the subsystem or pathway that their identifiers have in BiGG, VMH, KEGG or MetaCyc, so a group may be only a fragment of its pathway.

- Alpha-D-Galactose 1-phosphate + H+ + UTP <=> Diphosphate + UDPgalactose in the cytosol. Galactose 1 phosphate uridylyltransferase (EC 2.7.7.64), encoded by WP_072792447.1.
- H2O + Tryptophanyl-beta-D-glucuronide => D-Glucuronate + H+ + L-Tryptophan in the cytosol. Beta-glucuronidase (tryptophanyl), no gene assigned.
- L-Tryptophan + UDP-D-glucuronate <=> UDP + Tryptophanyl-beta-D-glucuronide in the cytosol. Glucuronosyltransferase (tryptophanyl), no gene assigned.